Protein lipoylation via endogenous pathway in Symmachiella macrocystis

Class: Protein modification. Proteins placed by automatic annotation (unreviewed entries).

Sub-pathway: protein N(6)-(lipoyl)lysine from octanoyl-[acyl-carrier-protein]
Step 1 of 2: lipoyl(octanoyl) transferase (EC 2.3.1.181). Genes: lipB (CA54_39770, A0A5C6B9U3)
  octanoyl-[ACP] + L-lysyl-[protein] = N(6)-octanoyl-L-lysyl-[protein] + holo-[ACP] + H(+) [RHEA:17665]
Step 2 of 2: lipoyl synthase (EC 2.8.1.8). Genes: lipA (CA54_39780, A0A5C6BBB1)
  [[Fe-S] cluster scaffold protein carrying a second [4Fe-4S](2+) cluster] + N(6)-octanoyl-L-lysyl-[protein] + 2 oxidized [2Fe-2S]-[ferredoxin] + 2 S-adenosyl-L-methionine + 4 H(+) = [[Fe-S] cluster scaffold protein] + N(6)-[(R)-dihydrolipoyl]-L-lysyl-[protein] + 4 Fe(3+) + 2 hydrogen sulfide + 2 5'-deoxyadenosine + 2 L-methionine + 2 reduced [2Fe-2S]-[ferredoxin] [RHEA:16585]
